Ubiquinone and other terpenoid-quinone biosynthesis - Trichophyton verrucosum
KEGG pathway tve00130
Organism: Trichophyton verrucosum (Eukaryotes > Fungi > Ascomycetes > Eurotiomycetes)
Projected from a reference pathway through KEGG orthologs, so not all of it need apply to this organism.
Class: Metabolism > Metabolism of cofactors and vitamins

[Ubiquinone biosynthesis, eukaryotes, 4-hydroxybenzoate + polyprenyl-PP => ubiquinone (module M00128, complete in this genome)]
1. 4-Hydroxybenzoate + all-trans-Polyprenyl diphosphate => 4-Hydroxy-3-polyprenylbenzoate. all-trans-Polyprenyl diphosphate + 4-Hydroxybenzoate <=> 4-Hydroxy-3-polyprenylbenzoate + Diphosphate (R05000, EC 2.5.1.39). Catalysed by 4-hydroxybenzoate polyprenyltransferase: TRV_03066.
2. 4-Hydroxy-3-polyprenylbenzoate => 3,4-Dihydroxy-5-polyprenylbenzoate. 4-Hydroxy-3-polyprenylbenzoate + 2 Reduced [2Fe-2S] ferredoxin + Oxygen + 2 H+ <=> 3,4-Dihydroxy-5-polyprenylbenzoate + 2 Oxidized [2Fe-2S] ferredoxin + H2O (R08770, EC 1.14.15.45). Catalysed by 4-hydroxy-3-polyprenylbenzoate 5-hydroxylase / 2-methoxy-6-polyprenylphenol 4-hydroxylase: TRV_00137.
3. 3,4-Dihydroxy-5-polyprenylbenzoate => 3-Methoxy-4-hydroxy-5-polyprenylbenzoate. 3,4-Dihydroxy-5-polyprenylbenzoate + S-Adenosyl-L-methionine <=> 3-Methoxy-4-hydroxy-5-polyprenylbenzoate + S-Adenosyl-L-homocysteine (R08771, EC 2.1.1.114). Catalysed by polyprenyldihydroxybenzoate methyltransferase / 3-demethylubiquinol 3-O-methyltransferase: TRV_06586.
4. 3-Methoxy-4-hydroxy-5-polyprenylbenzoate => 2-Polyprenyl-6-methoxyphenol. 3-Methoxy-4-hydroxy-5-polyprenylbenzoate <=> 2-Polyprenyl-6-methoxyphenol + CO2 (R08772, EC 4.1.1.130). Catalysed by 4-hydroxy-3-methoxy-5-polyprenylbenzoate decarboxylase: TRV_02027.
5. 2-Polyprenyl-6-methoxyphenol => 2-Methoxy-6-all-trans-polyprenyl-1,4-benzoquinol. 2-Polyprenyl-6-methoxyphenol + 2 Reduced [2Fe-2S] ferredoxin + Oxygen + 2 H+ <=> 2-Methoxy-6-all-trans-polyprenyl-1,4-benzoquinol + 2 Oxidized [2Fe-2S] ferredoxin + H2O (R13426, EC 1.14.15.46). Catalysed by 4-hydroxy-3-polyprenylbenzoate 5-hydroxylase / 2-methoxy-6-polyprenylphenol 4-hydroxylase: TRV_00137.
6. 2-Methoxy-6-all-trans-polyprenyl-1,4-benzoquinol => 5-Methoxy-2-methyl-3-(all-trans-polyprenyl)benzene-1,4-diol. S-Adenosyl-L-methionine + 2-Methoxy-6-all-trans-polyprenyl-1,4-benzoquinol <=> S-Adenosyl-L-homocysteine + 5-Methoxy-2-methyl-3-(all-trans-polyprenyl)benzene-1,4-diol (R09737, EC 2.1.1.201). Catalysed by 2-methoxy-6-polyprenyl-1,4-benzoquinol methylase: TRV_07196.
7. 5-Methoxy-2-methyl-3-(all-trans-polyprenyl)benzene-1,4-diol <=> 2-Polyprenyl-3-methyl-6-methoxy-1,4-benzoquinone. Reaction R13456. No gene is listed for this step.
8. 2-Polyprenyl-3-methyl-6-methoxy-1,4-benzoquinone => 2-Polyprenyl-3-methyl-5-hydroxy-6-methoxy-1,4-benzoquinone. 2-Polyprenyl-3-methyl-6-methoxy-1,4-benzoquinone + NADH + Oxygen <=> 2-Polyprenyl-3-methyl-5-hydroxy-6-methoxy-1,4-benzoquinone + NAD+ + H2O (R13408, EC 1.14.13.253). Catalysed by 3-demethoxyubiquinone 3-hydroxylase (NADH): TRV_07348.
9. 2-Polyprenyl-3-methyl-5-hydroxy-6-methoxy-1,4-benzoquinone <=> Ubiquinone. 2-Polyprenyl-3-methyl-5-hydroxy-6-methoxy-1,4-benzoquinone + S-Adenosyl-L-methionine <=> Ubiquinone + S-Adenosyl-L-homocysteine (R08781, EC 2.1.1.64). Catalysed by polyprenyldihydroxybenzoate methyltransferase / 3-demethylubiquinol 3-O-methyltransferase: TRV_06586.

[Further reactions]
5-Methoxy-2-methyl-3-(all-trans-polyprenyl)benzene-1,4-diol => 3-Demethylubiquinol. 5-Methoxy-2-methyl-3-(all-trans-polyprenyl)benzene-1,4-diol + Reduced acceptor + Oxygen <=> 3-Demethylubiquinol + Acceptor + H2O (R12067, EC 1.14.99.60). Catalysed by 3-demethoxyubiquinol 3-hydroxylase: TRV_07348.
Phylloquinone => Phylloquinol. Phylloquinone + NADH + H+ <=> Phylloquinol + NAD+ (R03816, EC 1.6.5.2). Catalysed by NAD(P)H dehydrogenase (quinone): TRV_04312.
Links 2-Polyprenyl-3-methyl-6-methoxy-1,4-benzoquinone and 2-Polyprenyl-3-methyl-5-hydroxy-6-methoxy-1,4-benzoquinone. 2-Polyprenyl-3-methyl-6-methoxy-1,4-benzoquinone + Reduced acceptor + Oxygen <=> 2-Polyprenyl-3-methyl-5-hydroxy-6-methoxy-1,4-benzoquinone + Acceptor + H2O (R08775, EC 1.14.13.-). Catalysed by 3-demethoxyubiquinol 3-hydroxylase: TRV_07348.
Menaquinone => Menaquinol. Menaquinone + H+ + NADH <=> Menaquinol + NAD+ (R02964, EC 1.6.5.2). Catalysed by NAD(P)H dehydrogenase (quinone): TRV_04312.
L-Tyrosine => 3-(4-Hydroxyphenyl)pyruvate. L-Tyrosine + 2-Oxoglutarate <=> 3-(4-Hydroxyphenyl)pyruvate + L-Glutamate (R00734, EC 2.6.1.5, 2.6.1.57). Catalysed by aromatic amino acid aminotransferase I / 2-aminoadipate transaminase: TRV_00012.
3-(4-Hydroxyphenyl)pyruvate => Homogentisate. 3-(4-Hydroxyphenyl)pyruvate + Oxygen <=> Homogentisate + CO2 (R02521, EC 1.13.11.27). Catalysed by 4-hydroxyphenylpyruvate dioxygenase: TRV_04754, TRV_04996.
4-Coumarate => p-Coumaroyl-CoA. ATP + 4-Coumarate + CoA <=> AMP + Diphosphate + p-Coumaroyl-CoA (R01616, EC 6.2.1.12). Catalysed by 4-coumarate--CoA ligase: TRV_01946, TRV_04029.
2-Hexaprenyl-3-methyl-5-hydroxy-6-methoxy-1,4-benzoquinone => Ubiquinone. 2-Hexaprenyl-3-methyl-5-hydroxy-6-methoxy-1,4-benzoquinone + S-Adenosyl-L-methionine <=> Ubiquinone-6 + S-Adenosyl-L-homocysteine (R02175, EC 2.1.1.64). Catalysed by polyprenyldihydroxybenzoate methyltransferase / 3-demethylubiquinol 3-O-methyltransferase: TRV_06586.
S-Adenosyl-L-methionine + 3-Demethylubiquinone-9 <=> S-Adenosyl-L-homocysteine + Ubiquinone-9 (R07235, EC 2.1.1.64). Catalysed by polyprenyldihydroxybenzoate methyltransferase / 3-demethylubiquinol 3-O-methyltransferase: TRV_06586.
2-Polyprenyl-6-methoxyphenol + Oxygen <=> 2-Polyprenyl-6-methoxy-1,4-benzoquinone + H2O (R08773, EC 1.14.13.-). Catalysed by 4-hydroxy-3-polyprenylbenzoate 5-hydroxylase / 2-methoxy-6-polyprenylphenol 4-hydroxylase: TRV_00137.
2-Polyprenyl-6-methoxy-1,4-benzoquinone + S-Adenosyl-L-methionine <=> 2-Polyprenyl-3-methyl-6-methoxy-1,4-benzoquinone + S-Adenosyl-L-homocysteine (R08774). Catalysed by 2-methoxy-6-polyprenyl-1,4-benzoquinol methylase: TRV_07196.

[Modules complete in this genome]
Ubiquinone biosynthesis, eukaryotes, 4-hydroxybenzoate + polyprenyl-PP => ubiquinone (M00128)
